Tetrahydrofolate biosynthesis in Bartonella tamiae Th239

Class: Cofactor biosynthesis. Proteins placed by automatic annotation (unreviewed entries).

Sub-pathway: 7,8-dihydrofolate from 2-amino-4-hydroxy-6-hydroxymethyl-7,8-dihydropteridine diphosphate and 4-aminobenzoate
Step 1 of 2: dihydropteroate synthase (EC 2.5.1.15). Genes: ME5_01374 (J0ZKE0)
  (7,8-dihydropterin-6-yl)methyl diphosphate + 4-aminobenzoate = 7,8-dihydropteroate + diphosphate [RHEA:19949]
Step 2 of 2: tetrahydrofolate synthase (EC 6.3.2.17); dihydrofolate synthase (EC 6.3.2.12). Genes: ME5_00496 (J0R636)
  (6S)-5,6,7,8-tetrahydrofolyl-(gamma-L-Glu)(n) + L-glutamate + ATP = (6S)-5,6,7,8-tetrahydrofolyl-(gamma-L-Glu)(n+1) + ADP + phosphate + H(+) [RHEA:10580]
  7,8-dihydropteroate + L-glutamate + ATP = 7,8-dihydrofolate + ADP + phosphate + H(+) [RHEA:23584]
  (6R)-5,10-methylenetetrahydrofolyl-(gamma-L-Glu)(n) + L-glutamate + ATP = (6R)-5,10-methylenetetrahydrofolyl-(gamma-L-Glu)(n+1) + ADP + phosphate + H(+) [RHEA:51912]
  10-formyltetrahydrofolyl-(gamma-L-Glu)(n) + L-glutamate + ATP = 10-formyltetrahydrofolyl-(gamma-L-Glu)(n+1) + ADP + phosphate + H(+) [RHEA:51904]

Sub-pathway: 5,6,7,8-tetrahydrofolate from 7,8-dihydrofolate
Step 1 of 1: dihydrofolate reductase (EC 1.5.1.3). Genes: ME5_01192 (J0QS16)
  (6S)-5,6,7,8-tetrahydrofolate + NADP(+) = 7,8-dihydrofolate + NADPH + H(+) [RHEA:15009]

Not placed at a step:
Other members. Genes: ME5_01375 (J0QZZ1)
